A KEGG organism pathway
Organism: Tautonia plasticadhaerens (Prokaryotes > Bacteria > Planctomycetota > Tautonia)
Projected from a reference pathway through KEGG orthologs, so not all of it need apply to this organism.

Genes:
- icd (ElP_61060): isocitrate dehydrogenase [K00031; EC 1.1.1.42]
- pucG (ElP_17280): alanine-glyoxylate transaminase / serine-glyoxylate transaminase / serine-pyruvate transaminase [K00830; EC 2.6.1.44, 2.6.1.45, 2.6.1.51]
- katE (ElP_36530): catalase [K03781; EC 1.11.1.6]
- ElP_73820: catalase [K03781; EC 1.11.1.6]
- sodA (ElP_47450): superoxide dismutase, Fe-Mn family [K04564; EC 1.15.1.1]

This pathway is Peroxisome - Tautonia plasticadhaerens.
KEGG pathway tpla04146
Class: Cellular Processes > Transport and catabolism

Peroxisomes are essential organelles that play a key role in redox signalling and lipid homeostasis. They contribute to many crucial metabolic processes such as fatty acid oxidation, biosynthesis of ether lipids and free radical detoxification. The biogenesis of peroxisomes starts with the early peroxins PEX3, PEX16 and PEX19 and proceeds via several steps. The import of membrane proteins into peroxisomes needs PEX19 for recognition, targeting and insertion via docking at PEX3. Matrix proteins in the cytosol are recognized by peroxisomal targeting signals (PTS) and transported to the docking complex at the peroxisomal membrane. Peroxisomes' deficiencies lead to severe and often fatal inherited peroxisomal disorders (PD). PDs are usually classified in two groups. The first group is disorders of peroxisome biogenesis which include Zellweger syndrome, and the second group is single peroxisomal enzyme deficiencies.
